L-cysteine biosynthesis in Haloarcula pellucida

Class: Amino-acid biosynthesis. Proteins placed by automatic annotation (unreviewed entries).

Other members. Genes: GCM10009030_20880 (A0A830GPB0)
